Organism: Rickettsiella grylli. Proteins placed by automatic annotation (unreviewed entries).

Member: D-glycero-beta-D-manno-heptose-7-phosphate kinase (EC 2.7.1.167); D-glycero-beta-D-manno-heptose 1-phosphate adenylyltransferase (EC 2.7.7.70). Genes: hldE (RICGR_1493, A8PQE0)
  D-glycero-beta-D-manno-heptose 7-phosphate + ATP = D-glycero-beta-D-manno-heptose 1,7-bisphosphate + ADP + H(+) [RHEA:27473]
  D-glycero-beta-D-manno-heptose 1-phosphate + ATP + H(+) = ADP-D-glycero-beta-D-manno-heptose + diphosphate [RHEA:27465]
Member: lipid IVA 3-deoxy-D-manno-octulosonic acid transferase (EC 2.4.99.12). Genes: kdtA (RICGR_0193, A8PKK8)
  lipid IVA (E. coli) + CMP-3-deoxy-beta-D-manno-octulosonate = alpha-Kdo-(2->6)-lipid IVA (E. coli) + CMP + H(+) [RHEA:28066]

Pathway: LPS core biosynthesis (bacterial outer membrane biogenesis) in Rickettsiella grylli.
